Organism: Yersinia canariae. Proteins placed by automatic annotation (unreviewed entries).

Member: tRNA (guanine(46)-N(7))-methyltransferase (EC 2.1.1.33). Genes: trmB (F0T03_17790, A0A857F3Q6)
  guanosine(46) in tRNA + S-adenosyl-L-methionine = N(7)-methylguanosine(46) in tRNA + S-adenosyl-L-homocysteine [RHEA:42708]

Pathway: N(7)-methylguanine-tRNA biosynthesis (trna modification) in Yersinia canariae.
